A KEGG organism pathway
Organism: Harpegnathos saltator (Jerdon's jumping ant) (Eukaryotes > Animals > Insects > Hymenoptera)
Derived from the reference map by orthology, which does not show that the pathway is active here.

Reactions
* Retinoate => all-trans-Retinoyl-beta-glucuronide. Retinoate + UDP-glucuronate <=> all-trans-Retinoyl-beta-glucuronide + UDP (R02902, EC 2.4.1.17). Catalysed by glucuronosyltransferase: 105180584, 105184687, 105182587, 105186001, 105192557, 105185608, 105185996, 105187575, 105189428, 105189623, 112590505, 105186051, 105180583, 112590506, 105186006, 105188457, 105185712, 105186527, 105188250, 105183947.
* 11-cis-Retinol => 11-cis-Retinyl palmitate. Palmitoyl-CoA + 11-cis-Retinol <=> CoA + 11-cis-Retinyl palmitate (R08381, EC 2.3.1.76). Catalysed by diacylglycerol O-acyltransferase 1: mdy (105182283).
* 9-cis-Retinol <=> 9-cis-Retinal. 9-cis-Retinol + NADP+ <=> 9-cis-Retinal + NADPH + H+ (R08383, EC 1.1.1.-). Catalysed by dehydrogenase/reductase SDR family member 4: 105186173, 112589585; retinol dehydrogenase 12: 105191531, 105188653, 105188656.
* Retinol <=> Retinal. Retinol + NAD+ <=> Retinal + NADH + H+ (R02124, EC 1.1.1.1, 1.1.1.105). Catalysed by S-(hydroxymethyl)glutathione dehydrogenase / alcohol dehydrogenase: Fdh (105182327); all-trans-retinol dehydrogenase (NAD+): 105184749, 105184773, firl (105191247), 105189955, 105189957, 105189959, 105185315, 105186440.
* Retinol => Retinyl ester. Acyl-CoA + Retinol <=> CoA + Retinyl ester (R02366, EC 2.3.1.76). Catalysed by diacylglycerol O-acyltransferase 1: mdy.
* Retinol <=> Retinyl palmitate. Palmitoyl-CoA + Retinol <=> CoA + Retinyl palmitate (R02367, EC 2.3.1.76). Catalysed by diacylglycerol O-acyltransferase 1: mdy.
* Retinol <=> Retinal. Retinol + NADP+ <=> Retinal + NADPH + H+ (R08379, EC 1.1.1.300). Catalysed by dehydrogenase/reductase SDR family member 4: 105186173, 112589585; retinol dehydrogenase 12: 105191531, 105188653, 105188656; retinol dehydrogenase 13: 105190579, 105190547.

Name of this pathway: Retinol metabolism - Harpegnathos saltator (Jerdon's jumping ant)
KEGG pathway hst00830
Class: Metabolism > Metabolism of cofactors and vitamins
